# Photosynthesis > calvin cycle > NADPH-dependent malate dehydrogenase

Organism: Marchantia polymorpha
Source: MapMan bin assignment (PLAZA 5.0)

Genes assigned to this bin (1):
- Mapoly0031s0108

Identifier: 1.2.12
Parent bin: Photosynthesis > calvin cycle
